Energy Metabolism in Roseimaritima ulvae DSM 25454
Subsystem of EMBL GEMs Roseimaritima ulvae DSM 25454, a genome-scale metabolic model of Roseimaritima ulvae DSM 25454. It holds 3 reactions and 1 gene.
The model file names no subsystems; reactions are grouped by the subsystem or pathway that their identifiers have in BiGG, VMH, KEGG or MetaCyc, so a group may be only a fragment of its pathway.

- 2 Fe3+ [extracellular space] + Ubiquinol [cytosol] -> 2 Fe2+ [extracellular space] + 2 H+ [extracellular space] + Ubiquinone [cytosol]. Quinon:iron(III) oxidoreductase, no gene assigned.
- 2 Flavodoxin reduced + H+ + NADH + 2 NADP+ <-> 2 Flavodoxin semi oxidized + NAD+ + 2 NADPH in the cytosol. Flavodoxin : nadp reductase, no gene assigned.
- FADH2 + Ubiquinone -> FAD + Ubiquinol in the cytosol. Succinate dehydrogenase cytochrome b, encoded by WP_068141825.1.